Arginine biosynthesis in Heyndrickxia coagulans DSM 1 ATCC 7050

Genome GCF_000832905.1 (Bacilli); 12 of 12 orthologous groups present.

- ArgA, N-acetylglutamate synthase (COG1246; EC 2.3.1.1): BF29_RS08235 (WP_029143120.1, 148 aa)
  L-glutamate + acetyl-CoA = N-acetyl-L-glutamate + CoA + H(+)
- ArgJ, Glutamate N-acetyltransferase (ornithine transacetylase) (COG1364; EC 2.3.1.1;EC 2.3.1.35): BF29_RS02680 (WP_019721366.1, 413 aa)
  L-glutamate + acetyl-CoA = N-acetyl-L-glutamate + CoA + H(+); N(2)-acetyl-L-ornithine + L-glutamate = N-acetyl-L-glutamate + L-ornithine
- ArgB, N-acetylglutamate kinase (COG0548; EC 2.7.2.8): BF29_RS02675 (WP_029141476.1, 262 aa)
  N-acetyl-L-glutamate + ATP = N-acetyl-L-glutamyl 5-phosphate + ADP
- ArgC, N-acetyl-gamma-glutamylphosphate reductase (COG0002; EC 1.2.1.38): BF29_RS02685 (WP_013859431.1, 345 aa)
  N-acetyl-L-glutamate 5-semialdehyde + phosphate + NADP(+) = N-acetyl-L-glutamyl 5-phosphate + NADPH + H(+)
- ArgD, Acetylornithine aminotransferase (COG0160; EC 2.6.1.11): BF29_RS08095 (WP_029141832.1, 452 aa)
  N(2)-acetyl-L-ornithine + 2-oxoglutarate = N-acetyl-L-glutamate 5-semialdehyde + L-glutamate
- ArgD, Acetylornithine aminotransferase (COG4992; EC 2.6.1.11;EC 2.6.1.17): BF29_RS01235 (WP_234969428.1, 535 aa), BF29_RS02670 (WP_029141475.1, 398 aa), BF29_RS08255 (WP_029142670.1, 403 aa)
  N(2)-acetyl-L-ornithine + 2-oxoglutarate = N-acetyl-L-glutamate 5-semialdehyde + L-glutamate; N-succinyl-(2S,6S)-2,6-diaminopimelate + 2-oxoglutarate = (S)-2-succinylamino-6-oxoheptanedioate + L-glutamate
- ArgE, Acetylornithine deacetylase (COG0624; EC 3.5.1.16): BF29_RS02150 (WP_029142644.1, 459 aa), BF29_RS05630 (WP_029141456.1, 472 aa)
  N(2)-acetyl-L-ornithine + H2O = L-ornithine + acetate
- CarA, Carbamoylphosphate synthase small subunit (COG0505; EC 6.3.5.5): BF29_RS00425 (WP_029142297.1, 365 aa), BF29_RS02665 (WP_029141474.1, 358 aa)
  hydrogencarbonate + L-glutamine + 2 ATP + H2O = carbamoyl phosphate + L-glutamate + 2 ADP + phosphate + 2 H(+)
- CarB, Carbamoylphosphate synthase large subunit (COG0458; EC 6.3.5.5): BF29_RS00430 (WP_029142296.1, 1066 aa), BF29_RS02660 (WP_029141473.1, 1067 aa)
  hydrogencarbonate + L-glutamine + 2 ATP + H2O = carbamoyl phosphate + L-glutamate + 2 ADP + phosphate + 2 H(+)
- ArgF, Ornithine carbamoyltransferase (COG0078; EC 2.1.3.3): BF29_RS02655 (WP_029141472.1, 316 aa)
  carbamoyl phosphate + L-ornithine = L-citrulline + phosphate + H(+)
- ArgG, Argininosuccinate synthase (COG0137; EC 6.3.4.5): BF29_RS02650 (WP_014098237.1, 404 aa)
  L-citrulline + L-aspartate + ATP = 2-(N(omega)-L-arginino)succinate + AMP + diphosphate + H(+)
- ArgH, Argininosuccinate lyase (COG0165; EC 4.3.2.1): BF29_RS02645 (WP_029141471.1, 460 aa)
  2-(N(omega)-L-arginino)succinate = fumarate + L-arginine
